Organism: Stieleria bergensis. Proteins placed by automatic annotation (unreviewed entries).

Sub-pathway: isopentenyl diphosphate from 1-deoxy-D-xylulose 5-phosphate
Step 1 of 6: 1-deoxy-D-xylulose-5-phosphate reductoisomerase (EC 1.1.1.267). Genes: dxr (SV7mr_28420, A0A517SW08)
  2-C-methyl-D-erythritol 4-phosphate + NADP(+) = 1-deoxy-D-xylulose 5-phosphate + NADPH + H(+) [RHEA:13717]
Step 2 of 6: 2-C-methyl-D-erythritol 4-phosphate cytidylyltransferase (EC 2.7.7.60). Genes: ispD (SV7mr_12590, A0A517SRM6)
  2-C-methyl-D-erythritol 4-phosphate + CTP + H(+) = 4-CDP-2-C-methyl-D-erythritol + diphosphate [RHEA:13429]
Step 3 of 6: 4-(cytidine 5'-diphospho)-2-C-methyl-D-erythritol kinase (EC 2.7.1.148). Genes: ispE (SV7mr_02370, A0A517SNQ6)
  4-CDP-2-C-methyl-D-erythritol + ATP = 4-CDP-2-C-methyl-D-erythritol 2-phosphate + ADP + H(+) [RHEA:18437]
Step 4 of 6: 2-C-methyl-D-erythritol 2,4-cyclodiphosphate synthase (EC 4.6.1.12). Genes: ispF (SV7mr_36200, A0A517SY74)
  4-CDP-2-C-methyl-D-erythritol 2-phosphate = 2-C-methyl-D-erythritol 2,4-cyclic diphosphate + CMP [RHEA:23864]
Step 5 of 6: (E)-4-hydroxy-3-methylbut-2-enyl-diphosphate synthase (flavodoxin) (EC 1.17.7.3). Genes: ispG (SV7mr_21000, A0A517STY4)
  (2E)-4-hydroxy-3-methylbut-2-enyl diphosphate + oxidized [flavodoxin] + H2O + 2 H(+) = 2-C-methyl-D-erythritol 2,4-cyclic diphosphate + reduced [flavodoxin] [RHEA:43604]
Step 6 of 6: 4-hydroxy-3-methylbut-2-enyl diphosphate reductase (EC 1.17.7.4). Genes: ispH_2 (SV7mr_51920, A0A517T2P1)
  isopentenyl diphosphate + 2 oxidized [2Fe-2S]-[ferredoxin] + H2O = (2E)-4-hydroxy-3-methylbut-2-enyl diphosphate + 2 reduced [2Fe-2S]-[ferredoxin] + 2 H(+) [RHEA:24488]
  dimethylallyl diphosphate + 2 oxidized [2Fe-2S]-[ferredoxin] + H2O = (2E)-4-hydroxy-3-methylbut-2-enyl diphosphate + 2 reduced [2Fe-2S]-[ferredoxin] + 2 H(+) [RHEA:24825]
Step 6 of 6: 4-hydroxy-3-methylbut-2-enyl diphosphate reductase (EC 1.17.7.4). Genes: ispH_1 (SV7mr_06080, A0A517SPU1)
  dimethylallyl diphosphate + 2 oxidized [2Fe-2S]-[ferredoxin] + H2O = (2E)-4-hydroxy-3-methylbut-2-enyl diphosphate + 2 reduced [2Fe-2S]-[ferredoxin] + 2 H(+) [RHEA:24825]
  isopentenyl diphosphate + 2 oxidized [2Fe-2S]-[ferredoxin] + H2O = (2E)-4-hydroxy-3-methylbut-2-enyl diphosphate + 2 reduced [2Fe-2S]-[ferredoxin] + 2 H(+) [RHEA:24488]

Pathway: isopentenyl diphosphate biosynthesis via DXP pathway (isoprenoid biosynthesis) in Stieleria bergensis.
